(R)-noradrenaline biosynthesis in Amazona guildingii

Class: Catecholamine biosynthesis. Proteins placed by automatic annotation (unreviewed entries).

Sub-pathway: (R)-noradrenaline from dopamine
Step 1 of 1: dopamine beta-monooxygenase (EC 1.14.17.1). Genes: Dbh (AMAGUI_R03906, A0A7L0M133)
  dopamine + 2 L-ascorbate + O2 = (R)-noradrenaline + 2 monodehydro-L-ascorbate radical + H2O [RHEA:19117]
